Leukotriene metabolism in Loxodonta africana (part 1 of 2)
Subsystem of 9785 (GEMsforTrophicLevels), a genome-scale metabolic model of Loxodonta africana. It holds 170 reactions and 187 genes.

1. Gamma-Glutamyltransferase (HMR_1084), EC 2.3.2.2
   H+ + leukotriene C4 -> 5-L-gamma-glutamyl + LTD4  (extracellular)
   Genes: GGT6 or GGT5 or GGT1 or GGT7
   Evidence: PMID 6122208

2. Membrane Dipeptidase (HMR_1085), EC 3.4.13.19
   H2O + LTD4 -> glycine + leukotriene E4  (extracellular)
   Genes: LOC100664007 or LOC100664287 or DPEP1
   Evidence: PMID 3563417, 6293969

3. HMR_1088, EC 2.3.1.-
   CoA + H+ + N-acetyl-LTE4 <-> acetyl-CoA + leukotriene E4  (cytosol)
   Genes: ESCO2 or ZDHHC8 or PLA2G15 or ENSLAFG00000002972 or ZDHHC7 or LPCAT3 or GLYATL3 or LPCAT2 or NAA50 or NAA20 or ZDHHC1 or ZDHHC9 or ZDHHC20 or ZDHHC17 or NAA10 or LCLAT1 or NAT9 or ZDHHC6 or MBOAT1 or ENSLAFG00000008426 or ZDHHC15 or MBOAT2 or ZDHHC21 or PORCN or LOC100669295 or ENSLAFG00000010449 or ZDHHC23 or ZDHHC4 or DGAT2L6 or ENSLAFG00000011624 or ENSLAFG00000011733 or LPCAT4 or NAT10 or ZDHHC3 or YKT6 or PNPLA3 or ZDHHC13 or ZDHHC5 or ZDHHC16 or ZDHHC18 or MBOAT4 or LPGAT1 or SH3GLB1 or HHAT or ZDHHC2 or NAA40 or NAT14 or ENSLAFG00000023317 or ESCO1 or ENSLAFG00000027463 or ZDHHC12 or ENSLAFG00000029202 or NAA80 or ENSLAFG00000029362 or ZDHHC24 or NAA60 or ZDHHC22 or ZDHHC19 or ENSLAFG00000031736 or ZDHHC14 or MBOAT7
   Evidence: PMID 9870464, 9755286, 10833489, 9526099

4. HMR_1087
   H+ + leukotriene E4 -> 11-trans-LTE4  (cytosol)

5. HMR_1091, EC 2.3.1.-
   CoA + H+ + N-acetyl-LTE4 <-> acetyl-CoA + leukotriene E4  (nucleus)
   Genes: ESCO2 or ZDHHC8 or PLA2G15 or ENSLAFG00000002972 or ZDHHC7 or LPCAT3 or GLYATL3 or LPCAT2 or NAA50 or NAA20 or ZDHHC1 or ZDHHC9 or ZDHHC20 or ZDHHC17 or NAA10 or LCLAT1 or NAT9 or ZDHHC6 or MBOAT1 or ENSLAFG00000008426 or ZDHHC15 or MBOAT2 or ZDHHC21 or PORCN or LOC100669295 or ENSLAFG00000010449 or ZDHHC23 or ZDHHC4 or DGAT2L6 or ENSLAFG00000011624 or ENSLAFG00000011733 or LPCAT4 or NAT10 or ZDHHC3 or YKT6 or PNPLA3 or ZDHHC13 or ZDHHC5 or ZDHHC16 or ZDHHC18 or MBOAT4 or LPGAT1 or SH3GLB1 or HHAT or ZDHHC2 or NAA40 or NAT14 or ENSLAFG00000023317 or ESCO1 or ENSLAFG00000027463 or ZDHHC12 or ENSLAFG00000029202 or NAA80 or ENSLAFG00000029362 or ZDHHC24 or NAA60 or ZDHHC22 or ZDHHC19 or ENSLAFG00000031736 or ZDHHC14 or MBOAT7
   Evidence: PMID 9870464, 9755286, 10833489, 9526099

6. HMR_1093, EC 1.13.11.31, 1.13.11.34
   5,6-epoxytetraene + H2O + NADP+ <-> H+ + leukotriene A4 + NADPH + O2  (cytosol)
   Genes: ALOX12 or ALOX5
   Evidence: PMID 10224163, 9870464, 11323741

7. HMR_1080, EC 3.3.2.6, 3.4.11.6
   H2O + leukotriene A4 -> leukotriene B4  (cytosol)
   Genes: LTA4H or RNPEP
   Evidence: PMID 6490615, 2995393

8. HMR_1100, EC 1.1.1.184
   leukotriene B4 + NAD+ -> 12-keto-LTB4 + H+ + NADH  (cytosol)
   Genes: ENSLAFG00000015767 or CBR3 or ENSLAFG00000028208 or ENSLAFG00000030604
   Evidence: PMID 9862787, 11368003, 9799565

9. HMR_1107, EC 1.14.13.30
   12-keto-LTB4 + H+ + NADPH + O2 -> 12-oxo-20-hydroxy-LTB4 + H2O + NADP+  (cytosol)
   Genes: LOC100671951 or ENSLAFG00000026585 or ENSLAFG00000029003 or LOC100659260 or ENSLAFG00000030083 or ENSLAFG00000031874
   Evidence: PMID 9799565, 9862787, 11368003

10. HMR_1109, EC 1.14.13.30
   12-oxo-20-hydroxy-LTB4 + H+ + NADPH + O2 -> 12-oxo-20-dihydroxy-LTB4 + H2O + NADP+  (cytosol)
   Genes: LOC100671951 or ENSLAFG00000026585 or ENSLAFG00000029003 or LOC100659260 or ENSLAFG00000030083 or ENSLAFG00000031874
   Evidence: PMID 9799565, 9862787, 11368003

11. HMR_1111, EC 1.14.13.30
   12-oxo-20-dihydroxy-LTB4 + H+ + NADPH + O2 -> 12-oxo-20-trihydroxy-LTB4 + H2O + NADP+  (cytosol)
   Genes: LOC100671951 or ENSLAFG00000026585 or ENSLAFG00000029003 or LOC100659260 or ENSLAFG00000030083 or ENSLAFG00000031874
   Evidence: PMID 9799565, 9862787, 11368003

12. HMR_1114
   12-oxo-20-carboxy-LTB4 + H+ + H2O <-> 12-oxo-20-trihydroxy-LTB4  (cytosol)
   Evidence: PMID 9799565, 9862787, 11368003

13. HMR_1113
   12,20-dioxo-LTB4 + H2O <-> 12-oxo-20-dihydroxy-LTB4  (cytosol)
   Evidence: PMID 9799565, 9862787, 11368003

14. HMR_1119, EC 2.5.1.18
   12-keto-LTB4 + GSH <-> 12-oxo-c-LTB3  (cytosol)
   Genes: LOC100659524 or MGST1 or LOC100672857 or MGST2 or GSTM3 or HPGDS or GSTZ1 or LOC100666638 or ENSLAFG00000012835 or PTGES or LOC135230781 or GSTK1 or GSTP1 or LOC100675090 or ENSLAFG00000025910 or LOC100674860 or LOC100668813 or LOC100670040
   Evidence: PMID 8244977

15. HMR_1123, EC 1.1.1.184
   10,11-dihydro-12R-hydroxy-LTC4 + NADP+ <-> 12-oxo-c-LTB3 + H+ + NADPH  (cytosol)
   Genes: ENSLAFG00000015767 or CBR3 or ENSLAFG00000028208 or ENSLAFG00000030604
   Evidence: PMID 8244977

16. HMR_1228, EC 1.3.1.-
   12-keto-LTB4 + H+ + NADH -> 10,11-dihydro-12-oxo-LTB4 + NAD+  (cytosol)
   Genes: TECRL or ENSLAFG00000003439 or PTGR1 or ENSLAFG00000030798
   Evidence: PMID 9862787, 8244977

17. HMR_1231, EC 1.1.1.184
   10,11-dihydro-12-oxo-LTB4 + H+ + NADPH -> 10,11-dihydro-LTB4 + NADP+  (cytosol)
   Genes: ENSLAFG00000015767 or CBR3 or ENSLAFG00000028208 or ENSLAFG00000030604
   Evidence: PMID 9862787, 8244977

18. HMR_1234, EC 1.14.13.30
   10,11-dihydro-LTB4 + H+ + NADPH + O2 -> 20-OH-10,11-dihydro-LTB4 + H2O + NADP+  (cytosol)
   Genes: LOC100671951 or ENSLAFG00000026585 or ENSLAFG00000029003 or LOC100659260 or ENSLAFG00000030083 or ENSLAFG00000031874
   Evidence: PMID 9862787, 8244977

19. HMR_1236, EC 1.14.13.30
   20-OH-10,11-dihydro-LTB4 + H+ + NADPH + O2 -> 10,11-dihydro-20-dihydroxy-LTB4 + H2O + NADP+  (cytosol)
   Genes: LOC100671951 or ENSLAFG00000026585 or ENSLAFG00000029003 or LOC100659260 or ENSLAFG00000030083 or ENSLAFG00000031874
   Evidence: PMID 9862787, 8244977

20. HMR_1238, EC 1.14.13.30
   10,11-dihydro-20-dihydroxy-LTB4 + H+ + NADPH + O2 -> 10,11-dihydro-20-trihydroxy-LTB4 + H2O + NADP+  (cytosol)
   Genes: LOC100671951 or ENSLAFG00000026585 or ENSLAFG00000029003 or LOC100659260 or ENSLAFG00000030083 or ENSLAFG00000031874
   Evidence: PMID 9862787, 8244977

21. HMR_1241
   10,11-dihydro-20-trihydroxy-LTB4 <-> 20-COOH-10,11-dihydro-LTB4 + H+ + H2O  (cytosol)

22. HMR_1244, EC 1.1.1.184
   20-COOH-10,11-dihydro-LTB4 + NADP+ -> 20-COOH-LTB4 + H+ + NADPH  (cytosol)
   Genes: ENSLAFG00000015767 or CBR3 or ENSLAFG00000028208 or ENSLAFG00000030604
   Evidence: PMID 9862787, 8847485

23. HMR_1132, EC 1.2.1.3
   20-COOH-LTB4 + 2 H+ + NADH <-> 20-oxo-LTB4 + H2O + NAD+  (cytosol)
   Genes: ALDH3A2 or ALDH9A1 or ALDH2 or ALDH7A1 or ALDH1B1
   Evidence: PMID 9799565, 9862787, 11368003

24. Alcohol Dehydrogenase (HMR_1129), EC 1.1.1.1
   20-OH-LTB4 + NAD+ <-> 20-oxo-LTB4 + H+ + NADH  (cytosol)
   Genes: LOC100670136 or ADHFE1 or LOC100673473 or LOC100658488 or LOC100657356
   Evidence: PMID 9862787, 11368003, 9799565

25. HMR_1248, EC 6.2.1.3
   20-COOH-LTB4 + ATP + CoA <-> 20-CoA-20-oxo-LTB4 + AMP + PPi  (cytosol)
   Genes: ACSL3 or ACSBG1 or SLC27A2 or ACSBG2 or LOC100675480 or ACSL5 or ACSL4
   Evidence: PMID 9784915

26. HMR_1263, EC 6.2.1.3
   10,11-dihydro-LTB4-CoA + AMP + PPi <-> 10,11-dihydro-LTB4 + ATP + CoA  (cytosol)
   Genes: ACSL3 or ACSBG1 or SLC27A2 or ACSBG2 or LOC100675480 or ACSL5 or ACSL4
   Evidence: PMID 9784915

27. HMR_1285
   10,11-dihydro-12-epi-LTB4 <-> 10,11-dihydro-LTB4  (cytosol)
   Evidence: PMID 9862787, 8244977

28. Carbonyl Reductase (NADPH) (HMR_1280), EC 1.1.1.184
   10,11-dihydro-12-epi-LTB4 + NADP+ <-> 10,11-dihydro-12-oxo-LTB4 + H+ + NADPH  (cytosol)
   Genes: ENSLAFG00000015767 or CBR3 or ENSLAFG00000028208 or ENSLAFG00000030604

29. Leukotriene-B4 20-Monooxygenase (HMR_1126), EC 1.14.13.30
   H+ + leukotriene B4 + NADPH + O2 -> 20-OH-LTB4 + H2O + NADP+  (cytosol)
   Genes: LOC100671951 or ENSLAFG00000026585 or ENSLAFG00000029003 or LOC100659260 or ENSLAFG00000030083 or ENSLAFG00000031874

30. HMR_1137, EC 1.14.13.30
   20-OH-LTB4 + H+ + NADPH + O2 -> 20-dihydroxy-LTB4 + H2O + NADP+  (cytosol)
   Genes: LOC100671951 or ENSLAFG00000026585 or ENSLAFG00000029003 or LOC100659260 or ENSLAFG00000030083 or ENSLAFG00000031874
   Evidence: PMID 9799565, 9862787, 11368003

31. HMR_1139, EC 1.14.13.30
   20-dihydroxy-LTB4 + H+ + NADPH + O2 -> 20-trihydroxy-LTB4 + H2O + NADP+  (cytosol)
   Genes: LOC100671951 or ENSLAFG00000026585 or ENSLAFG00000029003 or LOC100659260 or ENSLAFG00000030083 or ENSLAFG00000031874
   Evidence: PMID 9799565, 9862787, 11368003

32. Leukotriene-C4 Synthase (HMR_1081), EC 4.4.1.20
   GSH + leukotriene A4 -> leukotriene C4  (cytosol)
   Genes: LTC4S
   Evidence: PMID 8052639, 7937884

33. HMR_4796, EC 2.3.2.2
   H2O + leukotriene C4 -> glutamate + LTD4  (cytosol)
   Genes: GGT6 or GGT5 or GGT1 or GGT7
   Evidence: PMID 1968061

34. HMR_1092
   H2O + leukotriene A4 -> 12-epi-LTB4  (cytosol)

35. HMR_1096, EC 1.13.11.31, 1.13.11.34
   H+ + leukotriene A4 + NADPH + O2 -> 5,6-epoxytetraene + H2O + NADP+  (nucleus)
   Genes: ALOX12 or ALOX5
   Evidence: PMID 10224163, 9870464, 11323741

36. HMR_1098, EC 1.1.1.-
   13,14-dihydro-15-oxo-lipoxin A4 + NADP+ <-> 15-oxo-lipoxin A4 + H+ + NADPH  (cytosol)
   Genes: HSD17B14 or LOC100670136 or HSD3B7 or SDR42E1 or LOC100673621 or HSD11B2 or RDH13 or ENSLAFG00000013097 or SDR16C5 or MDH1B or CBR4 or CTBP1 or RDH10 or DHRS2 or SDR9C7 or HTATIP2 or RDH14 or RDH12 or HSD17B11 or SDR42E2 or HSD17B8 or ENSLAFG00000031875 or ENSLAFG00000032762
   Evidence: PMID 10837478

37. HMR_1097, EC 1.1.1.141
   15-oxo-lipoxin A4 + H+ + NADH <-> lipoxin A4 + NAD+  (cytosol)
   Genes: HPGD

38. HMR_1099, EC 1.1.1.141
   13,14-dihydro-15-oxo-lipoxin A4 + H+ + NADPH <-> 13,14-dihydro-lipoxin A4 + NADP+  (cytosol)
   Genes: HPGD

39. HMR_1101, EC 1.1.1.184
   leukotriene B4 + NAD+ -> 12-keto-LTB4 + H+ + NADH  (mitochondria)
   Genes: ENSLAFG00000015767 or CBR3 or ENSLAFG00000028208 or ENSLAFG00000030604
   Evidence: PMID 9862787, 11368003, 9799565

40. HMR_1120, EC 2.5.1.18
   12-keto-LTB4 + GSH <-> 12-oxo-c-LTB3  (mitochondria)
   Genes: LOC100659524 or MGST1 or LOC100672857 or MGST2 or GSTM3 or HPGDS or GSTZ1 or LOC100666638 or ENSLAFG00000012835 or PTGES or LOC135230781 or GSTK1 or GSTP1 or LOC100675090 or ENSLAFG00000025910 or LOC100674860 or LOC100668813 or LOC100670040
   Evidence: PMID 8244977

41. HMR_1124, EC 1.1.1.184
   10,11-dihydro-12R-hydroxy-LTC4 + NADP+ <-> 12-oxo-c-LTB3 + H+ + NADPH  (mitochondria)
   Genes: ENSLAFG00000015767 or CBR3 or ENSLAFG00000028208 or ENSLAFG00000030604
   Evidence: PMID 8244977

42. HMR_1229, EC 1.3.1.-
   12-keto-LTB4 + H+ + NADH -> 10,11-dihydro-12-oxo-LTB4 + NAD+  (mitochondria)
   Genes: TECRL or ENSLAFG00000003439 or PTGR1 or ENSLAFG00000030798
   Evidence: PMID 9862787, 8244977

43. HMR_1232, EC 1.1.1.184
   10,11-dihydro-12-oxo-LTB4 + H+ + NADPH -> 10,11-dihydro-LTB4 + NADP+  (mitochondria)
   Genes: ENSLAFG00000015767 or CBR3 or ENSLAFG00000028208 or ENSLAFG00000030604
   Evidence: PMID 9862787, 8244977

44. HMR_1264, EC 6.2.1.3
   10,11-dihydro-LTB4-CoA + AMP + PPi <-> 10,11-dihydro-LTB4 + ATP + CoA  (mitochondria)
   Genes: ACSL3 or ACSBG1 or SLC27A2 or ACSBG2 or LOC100675480 or ACSL5 or ACSL4
   Evidence: PMID 9784915

45. HMR_1281, EC 1.1.1.184
   10,11-dihydro-12-epi-LTB4 + NADP+ <-> 10,11-dihydro-12-oxo-LTB4 + H+ + NADPH  (mitochondria)
   Genes: ENSLAFG00000015767 or CBR3 or ENSLAFG00000028208 or ENSLAFG00000030604

46. Carbonyl Reductase (NADPH) (HMR_1102), EC 1.1.1.184
   leukotriene B4 + NADP+ -> 12-keto-LTB4 + H+ + NADPH  (mitochondria)
   Genes: ENSLAFG00000015767 or CBR3 or ENSLAFG00000028208 or ENSLAFG00000030604
   Evidence: PMID 7929234, 1326548

47. HMR_1103, EC 1.1.1.184
   leukotriene B4 + NAD+ -> 12-keto-LTB4 + H+ + NADH  (endoplasmic reticulum)
   Genes: ENSLAFG00000015767 or CBR3 or ENSLAFG00000028208 or ENSLAFG00000030604
   Evidence: PMID 9862787, 11368003, 9799565

48. HMR_1108, EC 1.14.13.30
   12-keto-LTB4 + H+ + NADPH + O2 -> 12-oxo-20-hydroxy-LTB4 + H2O + NADP+  (endoplasmic reticulum)
   Genes: LOC100671951 or ENSLAFG00000026585 or ENSLAFG00000029003 or LOC100659260 or ENSLAFG00000030083 or ENSLAFG00000031874
   Evidence: PMID 9799565, 9862787, 11368003

49. HMR_1110, EC 1.14.13.30
   12-oxo-20-hydroxy-LTB4 + H+ + NADPH + O2 -> 12-oxo-20-dihydroxy-LTB4 + H2O + NADP+  (endoplasmic reticulum)
   Genes: LOC100671951 or ENSLAFG00000026585 or ENSLAFG00000029003 or LOC100659260 or ENSLAFG00000030083 or ENSLAFG00000031874
   Evidence: PMID 9799565, 9862787, 11368003

50. HMR_1112, EC 1.14.13.30
   12-oxo-20-dihydroxy-LTB4 + H+ + NADPH + O2 -> 12-oxo-20-trihydroxy-LTB4 + H2O + NADP+  (endoplasmic reticulum)
   Genes: LOC100671951 or ENSLAFG00000026585 or ENSLAFG00000029003 or LOC100659260 or ENSLAFG00000030083 or ENSLAFG00000031874
   Evidence: PMID 9799565, 9862787, 11368003

51. HMR_1115
   12-oxo-20-carboxy-LTB4 + H+ + H2O <-> 12-oxo-20-trihydroxy-LTB4  (endoplasmic reticulum)
   Evidence: PMID 9799565, 9862787, 11368003

52. HMR_1121, EC 2.5.1.18
   12-keto-LTB4 + GSH <-> 12-oxo-c-LTB3  (endoplasmic reticulum)
   Genes: LOC100659524 or MGST1 or LOC100672857 or MGST2 or GSTM3 or HPGDS or GSTZ1 or LOC100666638 or ENSLAFG00000012835 or PTGES or LOC135230781 or GSTK1 or GSTP1 or LOC100675090 or ENSLAFG00000025910 or LOC100674860 or LOC100668813 or LOC100670040
   Evidence: PMID 8244977

53. HMR_1105, EC 1.1.1.184
   leukotriene B4 + NADP+ -> 12-keto-LTB4 + H+ + NADPH  (peroxisome)
   Genes: ENSLAFG00000015767 or CBR3 or ENSLAFG00000028208 or ENSLAFG00000030604
   Evidence: PMID 7929234, 1326548

54. HMR_1122, EC 2.5.1.18
   12-keto-LTB4 + GSH <-> 12-oxo-c-LTB3  (peroxisome)
   Genes: LOC100659524 or MGST1 or LOC100672857 or MGST2 or GSTM3 or HPGDS or GSTZ1 or LOC100666638 or ENSLAFG00000012835 or PTGES or LOC135230781 or GSTK1 or GSTP1 or LOC100675090 or ENSLAFG00000025910 or LOC100674860 or LOC100668813 or LOC100670040
   Evidence: PMID 8244977

55. HMR_1125, EC 1.1.1.184
   10,11-dihydro-12R-hydroxy-LTC4 + NADP+ <-> 12-oxo-c-LTB3 + H+ + NADPH  (peroxisome)
   Genes: ENSLAFG00000015767 or CBR3 or ENSLAFG00000028208 or ENSLAFG00000030604
   Evidence: PMID 8244977

56. HMR_1230, EC 1.3.1.-
   12-keto-LTB4 + H+ + NADH -> 10,11-dihydro-12-oxo-LTB4 + NAD+  (peroxisome)
   Genes: TECRL or ENSLAFG00000003439 or PTGR1 or ENSLAFG00000030798
   Evidence: PMID 9862787, 8244977

57. HMR_1233, EC 1.1.1.184
   10,11-dihydro-12-oxo-LTB4 + H+ + NADPH -> 10,11-dihydro-LTB4 + NADP+  (peroxisome)
   Genes: ENSLAFG00000015767 or CBR3 or ENSLAFG00000028208 or ENSLAFG00000030604
   Evidence: PMID 9862787, 8244977

58. HMR_1266, EC 6.2.1.3
   10,11-dihydro-LTB4-CoA + AMP + PPi <-> 10,11-dihydro-LTB4 + ATP + CoA  (peroxisome)
   Genes: ACSL3 or ACSBG1 or SLC27A2 or ACSBG2 or LOC100675480 or ACSL5 or ACSL4
   Evidence: PMID 9784915

59. HMR_1282, EC 1.1.1.184
   10,11-dihydro-12-epi-LTB4 + NADP+ <-> 10,11-dihydro-12-oxo-LTB4 + H+ + NADPH  (peroxisome)
   Genes: ENSLAFG00000015767 or CBR3 or ENSLAFG00000028208 or ENSLAFG00000030604

60. HMR_1106, EC 1.1.1.184
   leukotriene B4 + NAD+ -> 12-keto-LTB4 + H+ + NADH  (peroxisome)
   Genes: ENSLAFG00000015767 or CBR3 or ENSLAFG00000028208 or ENSLAFG00000030604
   Evidence: PMID 9862787, 11368003, 9799565

61. HMR_1116, EC 1.1.1.184
   12-oxo-10,11-dihydro-20-COOH-LTB4 + NADP+ <-> 12-oxo-20-carboxy-LTB4 + H+ + NADPH  (cytosol)
   Genes: ENSLAFG00000015767 or CBR3 or ENSLAFG00000028208 or ENSLAFG00000030604
   Evidence: PMID 8244977, 9862787

62. HMR_1117, EC 1.1.1.184
   12-oxo-10,11-dihydro-20-COOH-LTB4 + NADP+ <-> 12-oxo-20-carboxy-LTB4 + H+ + NADPH  (endoplasmic reticulum)
   Genes: ENSLAFG00000015767 or CBR3 or ENSLAFG00000028208 or ENSLAFG00000030604
   Evidence: PMID 8244977, 9862787

63. Leukotriene-B4 20-Monooxygenase (HMR_1127), EC 1.14.13.30
   H+ + leukotriene B4 + NADPH + O2 -> 20-OH-LTB4 + H2O + NADP+  (mitochondria)
   Genes: LOC100671951 or ENSLAFG00000026585 or ENSLAFG00000029003 or LOC100659260 or ENSLAFG00000030083 or ENSLAFG00000031874

64. HMR_1130, EC 1.1.1.1
   20-OH-LTB4 + NAD+ <-> 20-oxo-LTB4 + H+ + NADH  (mitochondria)
   Genes: LOC100670136 or ADHFE1 or LOC100673473 or LOC100658488 or LOC100657356
   Evidence: PMID 9862787, 11368003, 9799565

65. HMR_1133, EC 1.2.1.3
   20-COOH-LTB4 + 2 H+ + NADH <-> 20-oxo-LTB4 + H2O + NAD+  (mitochondria)
   Genes: ALDH3A2 or ALDH9A1 or ALDH2 or ALDH7A1 or ALDH1B1
   Evidence: PMID 9799565, 9862787, 11368003

66. HMR_1128, EC 1.14.13.30
   H+ + leukotriene B4 + NADPH + O2 -> 20-OH-LTB4 + H2O + NADP+  (endoplasmic reticulum)
   Genes: LOC100671951 or ENSLAFG00000026585 or ENSLAFG00000029003 or LOC100659260 or ENSLAFG00000030083 or ENSLAFG00000031874

67. HMR_1131, EC 1.1.1.1
   20-OH-LTB4 + NAD+ <-> 20-oxo-LTB4 + H+ + NADH  (endoplasmic reticulum)
   Genes: LOC100670136 or ADHFE1 or LOC100673473 or LOC100658488 or LOC100657356
   Evidence: PMID 9862787, 11368003, 9799565

68. HMR_1134, EC 1.2.1.3
   20-COOH-LTB4 + 2 H+ + NADH <-> 20-oxo-LTB4 + H2O + NAD+  (endoplasmic reticulum)
   Genes: ALDH3A2 or ALDH9A1 or ALDH2 or ALDH7A1 or ALDH1B1
   Evidence: PMID 9799565, 9862787, 11368003

69. HMR_1136
   20-dihydroxy-LTB4 <-> 20-oxo-LTB4 + H2O  (endoplasmic reticulum)
   Evidence: PMID 9799565, 9862787, 11368003

70. HMR_1138, EC 1.14.13.30
   20-OH-LTB4 + H+ + NADPH + O2 -> 20-dihydroxy-LTB4 + H2O + NADP+  (endoplasmic reticulum)
   Genes: LOC100671951 or ENSLAFG00000026585 or ENSLAFG00000029003 or LOC100659260 or ENSLAFG00000030083 or ENSLAFG00000031874
   Evidence: PMID 9799565, 9862787, 11368003

71. HMR_1140, EC 1.14.13.30
   20-dihydroxy-LTB4 + H+ + NADPH + O2 -> 20-trihydroxy-LTB4 + H2O + NADP+  (endoplasmic reticulum)
   Genes: LOC100671951 or ENSLAFG00000026585 or ENSLAFG00000029003 or LOC100659260 or ENSLAFG00000030083 or ENSLAFG00000031874
   Evidence: PMID 9799565, 9862787, 11368003

72. HMR_1142
   20-COOH-LTB4 + H+ + H2O <-> 20-trihydroxy-LTB4  (endoplasmic reticulum)
   Evidence: PMID 9799565, 9862787, 11368003

73. HMR_1146, EC 1.1.1.184
   5-oxo-6-trans-LTB4 + H+ + NADPH <-> 6-trans-LTB4 + NADP+  (cytosol)
   Genes: ENSLAFG00000015767 or CBR3 or ENSLAFG00000028208 or ENSLAFG00000030604
   Evidence: PMID 9694844

74. HMR_1147, EC 1.1.1.184
   5-oxo-6-trans-LTB4 + H+ + NADPH <-> 6-trans-LTB4 + NADP+  (mitochondria)
   Genes: ENSLAFG00000015767 or CBR3 or ENSLAFG00000028208 or ENSLAFG00000030604
   Evidence: PMID 9694844

75. HMR_1148, EC 1.1.1.184
   5-oxo-6-trans-LTB4 + H+ + NADPH <-> 6-trans-LTB4 + NADP+  (peroxisome)
   Genes: ENSLAFG00000015767 or CBR3 or ENSLAFG00000028208 or ENSLAFG00000030604
   Evidence: PMID 9694844

76. HMR_1149
   5-oxo-6-trans-LTB4 + H+ + NADPH <-> 6,7-dihydro-5-oxo-LTB4 + NADP+  (cytosol)
   Genes: LOC100672903 or LOC100669426 or LOC100674617 or ENSLAFG00000011542 or LOC100670142 or ENSLAFG00000013189 or LOC100665901 or LOC100658393 or ENSLAFG00000022626 or ENSLAFG00000025597 or ENSLAFG00000025967 or LOC100666189 or ENSLAFG00000026641 or ENSLAFG00000027100 or ENSLAFG00000028408 or ENSLAFG00000028823 or LOC100677295 or ENSLAFG00000030083 or ENSLAFG00000030541 or ENSLAFG00000030928

77. HMR_1153, EC 1.14.14.1
   6,7-dihydro-5-oxo-LTB4 + H+ + NADPH <-> 6,7-dihydro-LTB4 + NADP+  (cytosol)
   Genes: LOC100672903 or LOC100669426 or LOC100674617 or ENSLAFG00000011542 or LOC100670142 or ENSLAFG00000013189 or LOC100665901 or LOC100658393 or ENSLAFG00000022626 or ENSLAFG00000025597 or ENSLAFG00000025967 or LOC100666189 or ENSLAFG00000026641 or ENSLAFG00000027100 or ENSLAFG00000028408 or ENSLAFG00000028823 or LOC100677295 or ENSLAFG00000030083 or ENSLAFG00000030541 or ENSLAFG00000030928
   Evidence: PMID 9694844

78. HMR_1157, EC 6.2.1.3
   5-oxo-12(R)-hydroxy-eicosa-(8E,10E,14Z)-trienoyl-CoA + AMP + PPi <-> 6,7-dihydro-5-oxo-LTB4 + ATP + CoA  (cytosol)
   Genes: ACSL3 or ACSBG1 or SLC27A2 or ACSBG2 or LOC100675480 or ACSL5 or ACSL4
   Evidence: PMID 9784915

79. HMR_1150
   5-oxo-6-trans-LTB4 + H+ + NADPH <-> 6,7-dihydro-5-oxo-LTB4 + NADP+  (mitochondria)
   Genes: LOC100672903 or LOC100669426 or LOC100674617 or ENSLAFG00000011542 or LOC100670142 or ENSLAFG00000013189 or LOC100665901 or LOC100658393 or ENSLAFG00000022626 or ENSLAFG00000025597 or ENSLAFG00000025967 or LOC100666189 or ENSLAFG00000026641 or ENSLAFG00000027100 or ENSLAFG00000028408 or ENSLAFG00000028823 or LOC100677295 or ENSLAFG00000030083 or ENSLAFG00000030541 or ENSLAFG00000030928

80. HMR_1154, EC 1.14.14.1
   6,7-dihydro-5-oxo-LTB4 + H+ + NADPH <-> 6,7-dihydro-LTB4 + NADP+  (mitochondria)
   Genes: LOC100672903 or LOC100669426 or LOC100674617 or ENSLAFG00000011542 or LOC100670142 or ENSLAFG00000013189 or LOC100665901 or LOC100658393 or ENSLAFG00000022626 or ENSLAFG00000025597 or ENSLAFG00000025967 or LOC100666189 or ENSLAFG00000026641 or ENSLAFG00000027100 or ENSLAFG00000028408 or ENSLAFG00000028823 or LOC100677295 or ENSLAFG00000030083 or ENSLAFG00000030541 or ENSLAFG00000030928
   Evidence: PMID 9694844

81. HMR_1158, EC 6.2.1.3
   5-oxo-12(R)-hydroxy-eicosa-(8E,10E,14Z)-trienoyl-CoA + AMP + PPi <-> 6,7-dihydro-5-oxo-LTB4 + ATP + CoA  (mitochondria)
   Genes: ACSL3 or ACSBG1 or SLC27A2 or ACSBG2 or LOC100675480 or ACSL5 or ACSL4
   Evidence: PMID 9784915

82. HMR_1151
   5-oxo-6-trans-LTB4 + H+ + NADPH <-> 6,7-dihydro-5-oxo-LTB4 + NADP+  (endoplasmic reticulum)
   Genes: LOC100672903 or LOC100669426 or LOC100674617 or ENSLAFG00000011542 or LOC100670142 or ENSLAFG00000013189 or LOC100665901 or LOC100658393 or ENSLAFG00000022626 or ENSLAFG00000025597 or ENSLAFG00000025967 or LOC100666189 or ENSLAFG00000026641 or ENSLAFG00000027100 or ENSLAFG00000028408 or ENSLAFG00000028823 or LOC100677295 or ENSLAFG00000030083 or ENSLAFG00000030541 or ENSLAFG00000030928